One subsystem of EMBL GEMs Xanthomonas translucens pv undulosa Xtu 4699, a genome-scale metabolic model of Xanthomonas translucens pv undulosa Xtu 4699: 11 reactions and 18 genes.
The model file names no subsystems; reactions are grouped by the subsystem or pathway that their identifiers have in BiGG, VMH, KEGG or MetaCyc, so a group may be only a fragment of its pathway.

- Cys-Gly + H2O → L-Cysteine + Glycine in the cytosol. Alanyl aminopeptidase (cys-gly) (EC 3.4.13.18), encoded by WP_003466826.1 or WP_047324609.1 or WP_047325429.1.
- O-Acetyl-L-serine + Reduced thioredoxin + Thiosulfate ⇌ Acetate + L-Cysteine + H+ + Sulfite + Oxidized thioredoxin in the cytosol. Cysteine synthase  Thiosulfate (EC 2.5.1.47, 2.5.1.49, 4.2.99.8), encoded by WP_003469467.1.
- ATP + GTP + H2O + Sulfate → Adenosine 5'-phosphosulfate + GDP + Phosphate + Diphosphate in the cytosol. Sulfate adenyltransferase (EC 2.7.7.4), encoded by WP_047324579.1 or (WP_003470295.1 and WP_003470297.1).
- Adenosine 5'-phosphosulfate + ATP → ADP + H+ + 3'-Phosphoadenylyl sulfate in the cytosol. Adenylyl-sulfate kinase (EC 2.7.1.25), encoded by WP_003475546.1.
- 3'-Phosphoadenylyl sulfate + Reduced thioredoxin → 2 H+ + Adenosine 3',5'-bisphosphate + Sulfite + Oxidized thioredoxin in the cytosol. Phosphoadenylyl-sulfate reductase (thioredoxin) (EC 1.8.4.8), encoded by WP_003465432.1 or WP_003470290.1 or WP_047324717.1 or (WP_003465432.1 and WP_003470290.1) or (WP_003470290.1 and WP_047324717.1).
- H2O + Adenosine 3',5'-bisphosphate → AMP + Phosphate in the cytosol. 3',5'-bisphosphate nucleotidase (EC 3.1.3.7), encoded by WP_003472753.1.
- Glutaredoxin (reduced) + 3'-Phosphoadenylyl sulfate → Glutaredoxin (oxidized) + 2 H+ + Adenosine 3',5'-bisphosphate + Sulfite in the cytosol. Phosphoadenylyl-sulfate reductase (glutaredoxin) (EC 1.8.4.8), encoded by WP_003468232.1 or WP_003468522.1 or WP_003470290.1 or (WP_003468232.1 and WP_003470290.1) or (WP_003468522.1 and WP_003470290.1).
- Acetyl-CoA + L-Serine ⇌ O-Acetyl-L-serine + CoA in the cytosol. Serine O-acetyltransferase (EC 2.3.1.30), encoded by WP_003472235.1.
- O-Acetyl-L-serine + Hydrogen sulfide → Acetate + L-Cysteine + H+ in the cytosol. Cysteine synthase (EC 2.5.1.65), encoded by WP_003466423.1 or WP_003469467.1 or WP_003473186.1.
- O-Acetyl-L-serine + Hydrogen sulfide → Acetate + L-Cysteine in the cytosol. Cysteine synthase (EC 2.5.1.47, 2.5.1.65), encoded by WP_003469467.1.
- O-Acetyl-L-serine + Thiosulfate → Acetate + S-Sulfo-L-cysteine in the cytosol. O-acetyl-L-serine sulfhydrylase (EC 2.5.1.47), encoded by WP_003469467.1 or WP_003472374.1.

Subsystem: Cysteine Metabolism